Organism: Armadillidium nasatum. Proteins placed by automatic annotation (unreviewed entries).

Member: trimethyllysine dioxygenase (EC 1.14.11.8). Genes: Tmlhe (Anas_10269, A0A5N5TBJ8)
  N(6),N(6),N(6)-trimethyl-L-lysine + 2-oxoglutarate + O2 = (3S)-3-hydroxy-N(6),N(6),N(6)-trimethyl-L-lysine + succinate + CO2 [RHEA:14181]
Other members. Genes: BBOX1 (Anas_04503, A0A5N5SMD1), BODG (Anas_08925, A0A5N5SYX8), Bbox1 (Anas_01445, A0A5N5TLE5)

Pathway: carnitine biosynthesis (amine and polyamine biosynthesis) in Armadillidium nasatum.
